EMBL GEMs Microbacterium profundi Shh49: Valine, leucine and isoleucine degradation
Organism: Microbacterium profundi Shh49
5 reactions and 4 genes.
The model file names no subsystems; reactions are grouped by the subsystem or pathway that their identifiers have in BiGG, VMH, KEGG or MetaCyc, so a group may be only a fragment of its pathway.

1. 3-hydroxyacyl-CoA dehydratase (3-hydroxyisobutyryl-CoA) (mitochondria) (ECOAH12), EC 4.2.1.17
   H2O + 2-Methylprop-2-enoyl-CoA -> (S)-3-Hydroxyisobutyryl-CoA  (cytosol)

2. 2 Methylprop 2 enoyl CoA  2 Methylbut 2 enoyl CoA (ECOAH9ir), EC 4.2.1.17
   H2O + Trans-2-Methylbut-2-enoyl-CoA <-> (S)-3-Hydroxy-2-methylbutyryl-CoA  (cytosol)
   Genes: WP_033105789.1 or WP_052166779.1

3. 3 hydroxyacyl CoA dehydrogenase  2 Methylacetoacetyl CoA (HACD9), EC 1.1.1.35
   NAD+ + (S)-3-Hydroxy-2-methylbutyryl-CoA <-> H+ + NADH + 2-Methyl-3-acetoacetyl-CoA  (cytosol)

4. 2-Methylacetyl-CoA thiolase (MACCOAT), EC 2.3.1.9
   CoA + 2-Methyl-3-acetoacetyl-CoA -> Acetyl-CoA + Propanoyl-CoA  (cytosol)
   Genes: WP_033105364.1 or WP_033105874.1

5. 2-oxoisovalerate dehydrogenase (acylating; 3-methyl-2-oxopentanoate) (OIVD3), EC 1.2.1.25
   (S)-3-Methyl-2-oxopentanoate + CoA + NAD+ -> CO2 + NADH + 2-Methylbutanoyl-CoA  (cytosol)

Genes: WP_033105789.1, WP_052166779.1, WP_033105364.1, WP_033105874.1